Organism: Helicobacter fennelliae MRY12-0050. Proteins placed by automatic annotation (unreviewed entries).

Sub-pathway: 5-aminolevulinate from L-glutamyl-tRNA(Glu)
Step 1 of 2: glutamyl-tRNA reductase (EC 1.2.1.70). Genes: hemA (HFN_1014, T1CSJ1)
  (S)-4-amino-5-oxopentanoate + tRNA(Glu) + NADP(+) = L-glutamyl-tRNA(Glu) + NADPH + H(+) [RHEA:12344]
Step 2 of 2: glutamate-1-semialdehyde 2,1-aminomutase (EC 5.4.3.8). Genes: hemL (HFN_0767, T1DWM1)
  (S)-4-amino-5-oxopentanoate = 5-aminolevulinate [RHEA:14265]

Sub-pathway: coproporphyrinogen-III from 5-aminolevulinate
Step 1 of 4: porphobilinogen synthase (EC 4.2.1.24). Genes: HFN_0619 (T1CM63)
  2 5-aminolevulinate = porphobilinogen + 2 H2O + H(+) [RHEA:24064]
Step 2 of 4: hydroxymethylbilane synthase (EC 2.5.1.61). Genes: hemC (HFN_1011, T1D3H6)
  4 porphobilinogen + H2O = hydroxymethylbilane + 4 NH4(+) [RHEA:13185]
Step 4 of 4: uroporphyrinogen decarboxylase (EC 4.1.1.37). Genes: hemE (HFN_2061, T1CPG3)
  uroporphyrinogen III + 4 H(+) = coproporphyrinogen III + 4 CO2 [RHEA:19865]

Sub-pathway: protoporphyrinogen-IX from coproporphyrinogen-III (AdoMet route)
Step 1 of 1: coproporphyrinogen dehydrogenase (EC 1.3.98.3). Genes: HFN_0860 (T1D0A8)
  coproporphyrinogen III + 2 S-adenosyl-L-methionine = protoporphyrinogen IX + 2 5'-deoxyadenosine + 2 L-methionine + 2 CO2 [RHEA:15425]

Sub-pathway: protoporphyrin-IX from protoporphyrinogen-IX
Step 1 of 1. Genes: HFN_0026 (T1CY81)
  protoporphyrinogen IX + 3 A = protoporphyrin IX + 3 AH2 [RHEA:62000]

Pathway: protoporphyrin-IX biosynthesis (porphyrin-containing compound metabolism) in Helicobacter fennelliae MRY12-0050.
